Other Amino Acid Metabolism in Rhizobium alamii YR540
Subsystem of EMBL GEMs Rhizobium alamii YR540, a genome-scale metabolic model of Rhizobium alamii YR540. It holds 3 reactions and 3 genes.
The model file names no subsystems; reactions are grouped by the subsystem or pathway that their identifiers have in BiGG, VMH, KEGG or MetaCyc, so a group may be only a fragment of its pathway.

reaction | equation | compartment | EC | gene rule | PMID
CHOLD: Choline dehydrogenase | Choline + Nicotinamide adenine dinucleotide => Betaine aldehyde + H+ + Nicotinamide adenine dinucleotide - reduced | cytosol | 1.1.1.1 | WP_037105516.1 | -
DALAOX: D amino acid oxidase | D-Alanine + H2O + O2 => Hydrogen peroxide + Ammonium + Pyruvate | cytosol | 1.4.3.3 | WP_037104825.1 | -
GTMLT: G glutamyltransferase | L-Alanine + Reduced glutathione => Cys-Gly + 5 L Glutamyl L alanine | cytosol | 2.3.2.2 | WP_037103652.1 | -